1,4-dihydroxy-2-naphthoate biosynthesis in Flavobacterium laiguense

Class: Quinol/quinone metabolism. Proteins placed by automatic annotation (unreviewed entries).

Sub-pathway: 1,4-dihydroxy-2-naphthoate from chorismate
Step 2 of 7: 2-succinyl-5-enolpyruvyl-6-hydroxy-3-cyclohexene-1-carboxylic-acid synthase (EC 2.2.1.9). Genes: menD (DB891_16910, A0A2U1JK04)
  isochorismate + 2-oxoglutarate + H(+) = 5-enolpyruvoyl-6-hydroxy-2-succinyl-cyclohex-3-ene-1-carboxylate + CO2 [RHEA:25593]
Step 6 of 7: 1,4-dihydroxy-2-naphthoyl-CoA synthase (EC 4.1.3.36). Genes: menB (DB891_16935, A0A2U1JKG8)
  2-succinylbenzoyl-CoA + H(+) = 1,4-dihydroxy-2-naphthoyl-CoA + H2O [RHEA:26562]
